# Photosynthesis > photophosphorylation > photosystem II > photosynthetic acclimation > regulatory phosphorylation > protein kinase (STN7)

Organism: Eragrostis curvula
Source: MapMan bin assignment (PLAZA 5.0)

Genes assigned to this bin (1):
- EJB05_36589

Identifier: 1.1.1.5.1.1
Parent bin: Photosynthesis > photophosphorylation > photosystem II > photosynthetic acclimation > regulatory phosphorylation
